Organism: Agaricicola taiwanensis. Proteins placed by automatic annotation (unreviewed entries).

Member: preQ1 synthase (EC 1.7.1.13). Genes: queF (GCM10007276_22240, A0A8J2YI44)
  7-aminomethyl-7-carbaguanine + 2 NADP(+) = 7-cyano-7-carbaguanine + 2 NADPH + 3 H(+) [RHEA:13409]
Member: tRNA-guanosine(34) preQ1 transglycosylase (EC 2.4.2.29). Genes: tgt (GCM10007276_22560, A0A8J3DX40)
  7-aminomethyl-7-carbaguanine + guanosine(34) in tRNA = 7-aminomethyl-7-carbaguanosine(34) in tRNA + guanine [RHEA:24104]
Member: S-adenosylmethionine:tRNA ribosyltransferase-isomerase (EC 2.4.99.17). Genes: queA (GCM10007276_22550, A0A8J3DTW8)
  7-aminomethyl-7-carbaguanosine(34) in tRNA + S-adenosyl-L-methionine = epoxyqueuosine(34) in tRNA + adenine + L-methionine + 2 H(+) [RHEA:32155]
Member: epoxyqueuosine reductase (EC 1.17.99.6). Genes: queG (GCM10007276_07720, A0A8J2VMY0)
  epoxyqueuosine(34) in tRNA + AH2 = queuosine(34) in tRNA + A + H2O [RHEA:32159]

Pathway: tRNA-queuosine biosynthesis (trna modification) in Agaricicola taiwanensis.
